A KEGG organism pathway
Organism: Bacillus haikouensis (Prokaryotes > Bacteria > Bacilli > Bacillus)
The steps and any description are KEGG's general ones. This genome's genes are matched to them by orthology.

Reactions
di-trans,poly-cis-Undecaprenyl diphosphate => di-trans,poly-cis-Undecaprenyl phosphate. di-trans,poly-cis-Undecaprenyl diphosphate + H2O <=> di-trans,poly-cis-Undecaprenyl phosphate + Orthophosphate (R05627, EC 3.6.1.27). Catalysed by undecaprenyl-diphosphatase: KJK41_13595, KJK41_02515, KJK41_07565; undecaprenyl-diphosphatase: KJK41_05175.
UDP-N-acetyl-D-glucosamine + di-trans,poly-cis-Undecaprenyl phosphate => N-Acetyl-alpha-D-glucosaminyl-diphospho-ditrans,octacis-undecaprenol. UDP-N-acetyl-D-glucosamine + di-trans,poly-cis-Undecaprenyl phosphate <=> N-Acetyl-alpha-D-glucosaminyl-diphospho-ditrans,octacis-undecaprenol + UMP (R12859, EC 2.7.8.33). Catalysed by UDP-GlcNAc:undecaprenyl-phosphate/decaprenyl-phosphate GlcNAc-1-phosphate transferase: KJK41_20455.
N-Acetyl-alpha-D-glucosaminyl-diphospho-ditrans,octacis-undecaprenol + UDP-N-acetyl-D-mannosamine => N-Acetyl-beta-D-mannosaminyl-(1->4)-N-acetyl-alpha-D-glucosaminyl-diphospho-ditrans,octacis-undecaprenol. UDP-N-acetyl-D-mannosamine + N-Acetyl-alpha-D-glucosaminyl-diphospho-ditrans,octacis-undecaprenol <=> N-Acetyl-beta-D-mannosaminyl-(1->4)-N-acetyl-alpha-D-glucosaminyl-diphospho-ditrans,octacis-undecaprenol + UDP (R06129, EC 2.4.1.187). Catalysed by N-acetylglucosaminyldiphosphoundecaprenol N-acetyl-beta-D-mannosaminyltransferase: KJK41_20465.
N-Acetyl-beta-D-mannosaminyl-(1->4)-N-acetyl-alpha-D-glucosaminyl-diphospho-ditrans,octacis-undecaprenol + CDP-glycerol => 4-O-[(2R)-1-Glycerophospho]-N-acetyl-beta-D-mannosaminyl-(1->4)-N-acetyl-alpha-D-glucosaminyl-diphospho-ditrans,octacis-undecaprenol. CDP-glycerol + N-Acetyl-beta-D-mannosaminyl-(1->4)-N-acetyl-alpha-D-glucosaminyl-diphospho-ditrans,octacis-undecaprenol <=> CMP + 4-O-[(2R)-1-Glycerophospho]-N-acetyl-beta-D-mannosaminyl-(1->4)-N-acetyl-alpha-D-glucosaminyl-diphospho-ditrans,octacis-undecaprenol (R12860, EC 2.7.8.44). Catalysed by teichoic acid glycerol-phosphate primase: KJK41_20500.
CDP-glycerol + 4-O-[(2R)-1-Glycerophospho]-N-acetyl-beta-D-mannosaminyl-(1->4)-N-acetyl-alpha-D-glucosaminyl-diphospho-ditrans,octacis-undecaprenol => PolyGroP-WTA. n CDP-glycerol + 4-O-[(2R)-1-Glycerophospho]-N-acetyl-beta-D-mannosaminyl-(1->4)-N-acetyl-alpha-D-glucosaminyl-diphospho-ditrans,octacis-undecaprenol <=> n CMP + PolyGroP-WTA (R12861, EC 2.7.8.12). Catalysed by CDP-glycerol glycerophosphotransferase: KJK41_20535.
UDP-N-acetyl-alpha-D-glucosamine => UDP-2-acetamido-4-dehydro-2,6-dideoxyglucose. UDP-N-acetyl-alpha-D-glucosamine <=> UDP-2-acetamido-4-dehydro-2,6-dideoxyglucose + H2O (R10266, EC 4.2.1.135). Catalysed by UDP-N-acetylglucosamine 4,6-dehydratase: KJK41_20350.
Phosphatidylglycerol + Glc2-DAG => GroP-Glc2DAG. Phosphatidylglycerol + Glc2-DAG <=> 1,2-Diacyl-sn-glycerol + GroP-Glc2DAG (R12900, EC 2.7.8.20). Catalysed by lipoteichoic acid synthase: KJK41_10250, KJK41_15230, KJK41_17660, KJK41_20490.
Phosphatidylglycerol + GroP-Glc2DAG => Polyglycerolphosphate lipoteichoic acid. n Phosphatidylglycerol + GroP-Glc2DAG <=> n 1,2-Diacyl-sn-glycerol + Polyglycerolphosphate lipoteichoic acid (R12901). Catalysed by lipoteichoic acid synthase: KJK41_10250, KJK41_15230, KJK41_17660, KJK41_20490.
Phosphatidylglycerol + GroP-Gal-Glc-DAG => Polyglycerolphosphate lipoteichoic acid. n Phosphatidylglycerol + GroP-Gal-Glc-DAG <=> n 1,2-Diacyl-sn-glycerol + Polyglycerolphosphate lipoteichoic acid (R12813). Catalysed by lipoteichoic acid synthase: KJK41_10250, KJK41_15230, KJK41_17660, KJK41_20490.

Other genes on the map
KJK41_13080: LCP family protein [K01005; EC 2.7.8.-]
KJK41_13670: LCP family protein [K01005; EC 2.7.8.-]
KJK41_20375: LytR family transcriptional regulator [K01005; EC 2.7.8.-]
KJK41_20450: LCP family protein [K01005; EC 2.7.8.-]

Name of this pathway: Teichoic acid biosynthesis - Bacillus haikouensis
KEGG pathway bhai00552
Class: Metabolism > Glycan biosynthesis and metabolism
